EMBL GEMs Caryophanon tenue DSM 14152: Amino Acid Metabolism
Organism: Caryophanon tenue DSM 14152
5 reactions and 4 genes.
The model file names no subsystems; reactions are grouped by the subsystem or pathway that their identifiers have in BiGG, VMH, KEGG or MetaCyc, so a group may be only a fragment of its pathway.

reaction | equation | compartment | EC | gene rule | PMID
ALAD_L: L-alanine dehydrogenase | L-Alanine + H2O + NAD+ -> H+ + NADH + Ammonium + Pyruvate | cytosol | 1.4.1.1 | WP_066547408.1 | -
CSPMDDH: Carboxyspermidine dehydrogenase | L-Aspartate 4-semialdehyde + H+ + NADPH + Putrescine -> H2O + NADP+ + Carboxyspermidine | cytosol | 1.5.1.43 | WP_066547689.1 | -
CSPMDDC: Carboxynorspermidine decarboxylase | H+ + Carboxyspermidine -> CO2 + Spermidine | cytosol | 4.1.1.96 | WP_083998375.1 | -
PLPS: Pyridoxal-5-phosphate synthase | Glyceraldehyde 3-phosphate + L-Glutamine + Alpha-D-Ribose 5-phosphate -> L-Glutamate + H+ + 3 H2O + Phosphate + Pyridoxal 5'-phosphate | cytosol | - | - | -
ORNTAC: Ornithine transacetylase | N2-Acetyl-L-ornithine + L-Glutamate <-> N-Acetyl-L-glutamate + Ornithine | cytosol | 2.3.1.35 | WP_066547101.1 | -